# Sulfur relay system - Phyllobacterium zundukense
KEGG pathway pht04122
Organism: Phyllobacterium zundukense (Prokaryotes > Bacteria > Alphaproteobacteria > Phyllobacterium)
Genes are placed on KEGG's reference pathway by orthology. The organism may not use every step.
Class: Genetic Information Processing > Folding, sorting and degradation

[Interactions and regulation (reference wiring, genes placed by orthology)]
BLM14_09755 [iscS] activates sseA/BLM14_24835 [TST].
BLM14_09755 [iscS] activates BLM14_01785 [tusA].
BLM14_11210 [moaD] binds BLM14_15645 [moeB].
BLM14_11210 [moaD] activates BLM14_11215 [MOCS2B].
BLM14_09755 [iscS] activates BLM14_15645 [moeB].

[Genes]
BLM14_09755: cysteine desulfurase [K04487; EC 2.8.1.7]
sseA (BLM14_06930): 3-mercaptopyruvate sulfurtransferase [K01011; EC 2.8.1.1, 2.8.1.2]
BLM14_24835: rhodanese family protein [K01011; EC 2.8.1.1, 2.8.1.2]
BLM14_01785: response regulator SirA [K04085; EC 2.8.1.-]
BLM14_03630: tRNA 2-thiouridine(34) synthase MnmA [K00566; EC 2.8.1.13]
BLM14_11215: molybdopterin synthase catalytic subunit [K03635; EC 2.8.1.12]
BLM14_06105: cyclic pyranopterin phosphate synthase MoaA [K03639; EC 4.1.99.22]
BLM14_11210: molybdopterin converting factor subunit 1 [K03636]
BLM14_15645: thiamine biosynthesis protein ThiF [K21029; EC 2.7.7.80]
BLM14_08330: molybdenum cofactor biosynthesis protein C [K03637; EC 4.6.1.17]
BLM14_13355: molybdenum cofactor biosynthesis protein B [K03638; EC 2.7.7.75]
BLM14_05235: thiamine biosynthesis protein ThiS [K03154]
